Pyrimidine catabolism in Serratia marcescens subsp marcescens Db11
Subsystem of AGORA2 Serratia marcescens subsp marcescens Db11, a genome-scale metabolic model of Serratia marcescens subsp marcescens Db11, version 2.01. It holds 17 reactions and 12 genes.

- cytosine + H2O + H+ → Ammonium + uracil in the cytosol. Cytosine Deaminase (EC 3.5.4.1), encoded by g.245248.CDS.3982.
- phosphate + Uridine ⇌ alpha-D-Ribose 1-phosphate + uracil in the cytosol. Pyrimidine-Nucleoside Phosphorylase (Uracil) (EC 2.4.2.2, 2.4.2.3), encoded by g.245248.CDS.4289.
- dCTP + 2 H2O → dUMP + Ammonium + Diphosphate in the cytosol. dCTP aminohydrolase (dUMP-forming), encoded by g.245248.CDS.172.
- dUMP + H2O → Deoxyuridine + phosphate in the cytosol. 5-Nucleotidase (dUMP) (EC 3.1.3.5, 3.1.3.89), encoded by (g.245248.CDS.415 or g.245248.CDS.157) or g.245248.CDS.889.
- 5,6-dihydrouracil + H2O → N-carbamoyl-beta-alaninate + H+ in the cytosol. Dihydropyrimidinase (5, 6-Dihydrouracil) (EC 3.5.2.2), encoded by g.245248.CDS.1397.
- N-carbamoyl-beta-alaninate + H2O + 2 H+ → beta-alanine + CO2 + Ammonium in the cytosol. B-Ureidopropionase (EC 3.5.1.6), encoded by g.245248.CDS.1465.
- 5,6-dihydrothymine + H2O → 3-Ureidoisobutyrate + H+ in the cytosol. Dihydropyrimidinase (Dihydrothymine) (EC 3.5.2.2), encoded by g.245248.CDS.1397.
- 3-Ureidoisobutyrate + H2O + 2 H+ → D-3-Amino-isobutanoate + CO2 + Ammonium in the cytosol. Beta-Ureidopropionase (D-3-Amino-Isobutanoate Forming), encoded by g.245248.CDS.1465.
- dUTP + H2O → dUMP + H+ + Diphosphate in the cytosol. DUTP Diphosphatase (EC 3.6.1.-, 3.6.1.23, 3.6.1.9), encoded by g.245248.CDS.4469 or g.245248.CDS.3211.
- 5-Methylcytosine + H2O + H+ → Ammonium + Thymine in the cytosol. 5-Methylcytosine aminohydrolase (EC 3.5.4.1), encoded by g.245248.CDS.3982.
- phosphate + Thymidine ⇌ 2-Deoxy-D-ribose 1-phosphate + Thymine in the cytosol. Thymidine Phosphorylase (EC 2.4.2.2, 2.4.2.4), encoded by g.245248.CDS.4471.
- H2O + UMP → phosphate + Uridine in the cytosol. 5-Nucleotidase (UMP) (EC 3.1.3.5), encoded by g.245248.CDS.415 or g.245248.CDS.157.
- dCMP + H2O → Deoxycytidine + phosphate in the cytosol. 5-Nucleotidase (dCMP) (EC 3.1.3.5, 3.1.3.89), encoded by g.245248.CDS.415 or g.245248.CDS.157.
- Deoxycytidine + H2O + H+ → Deoxyuridine + Ammonium in the cytosol. Deoxycytidine Deaminase (EC 3.5.4.5), encoded by g.245248.CDS.172 or g.245248.CDS.987.
- CMP + H2O → Cytidine + phosphate in the cytosol. 5-Nucleotidase (CMP) (EC 3.1.3.5, 3.1.3.91), encoded by g.245248.CDS.415 or g.245248.CDS.157.
- Cytidine + H2O + H+ → Ammonium + Uridine in the cytosol. Cytidine Deaminase (EC 3.5.4.5), encoded by g.245248.CDS.172 or g.245248.CDS.987.
- dTMP + H2O → phosphate + Thymidine in the cytosol. 5-Nucleotidase (dTMP) (EC 3.1.3.35, 3.1.3.5, 3.1.3.89), encoded by g.245248.CDS.415 or g.245248.CDS.157.

Genes: g.245248.CDS.1465, g.245248.CDS.3982, g.245248.CDS.172, g.245248.CDS.987, g.245248.CDS.1397, g.245248.CDS.4469, g.245248.CDS.3211, g.245248.CDS.415, g.245248.CDS.157, g.245248.CDS.889, g.245248.CDS.4289, g.245248.CDS.4471